EMBL GEMs Carnobacterium funditum DSM 5970 pf3: Arginine and proline metabolism
Organism: Carnobacterium funditum DSM 5970 pf3
12 reactions and 11 genes.
The model file names no subsystems; reactions are grouped by the subsystem or pathway that their identifiers have in BiGG, VMH, KEGG or MetaCyc, so a group may be only a fragment of its pathway.

1. Carbamoyl-phosphate synthase (glutamine-hydrolysing) (CBPS), EC 6.3.5.5
   2 ATP + L-Glutamine + H2O + Bicarbonate -> 2 ADP + Carbamoyl phosphate + L-Glutamate + 2 H+ + Phosphate  (cytosol)
   Genes: WP_034550126.1 and WP_034550127.1

2. Ornithine carbamoyltransferase (OCBT), EC 2.1.3.3
   Carbamoyl phosphate + Ornithine <-> L-Citrulline + H+ + Phosphate  (cytosol)
   Genes: WP_034549794.1 or WP_034552118.1

3. Argininosuccinate synthase (ARGSS), EC 6.3.4.5
   L-Aspartate + ATP + L-Citrulline -> AMP + N(omega)-(L-Arginino)succinate + H+ + Diphosphate  (cytosol)
   Genes: WP_034550239.1

4. Argininosuccinate lyase (ARGSL), EC 4.3.2.1
   N(omega)-(L-Arginino)succinate <-> L-Arginine + Fumarate  (cytosol)
   Genes: WP_034550236.1

5. Glutamate 5-kinase (GLU5K), EC 2.7.2.11
   ATP + L-Glutamate -> ADP + L-Glutamate 5-phosphate  (cytosol)
   Genes: WP_034551393.1

6. Glutamate-5-semialdehyde dehydrogenase (G5SD), EC 1.2.1.41
   L-Glutamate 5-phosphate + H+ + NADPH -> L-Glutamate 5-semialdehyde + NADP+ + Phosphate  (cytosol)
   Genes: WP_034551394.1

7. L-glutamate 5-semialdehyde dehydratase (spontaneous) (G5SADs)
   L-Glutamate 5-semialdehyde -> 1-Pyrroline-5-carboxylate + H+ + H2O  (cytosol)
   Genes: none (spontaneous)

8. Pyrroline-5-carboxylate reductase (P5CR), EC 1.5.1.2
   1-Pyrroline-5-carboxylate + 2 H+ + NADPH -> NADP+ + L-Proline  (cytosol)
   Genes: WP_034551434.1

9. Pyrroline-5-carboxylate reductase(nadh) (P5CRx), EC 1.5.99.8
   1-Pyrroline-5-carboxylate + 2 H+ + NADH -> NAD+ + L-Proline  (cytosol)
   Genes: WP_034551434.1

10. Ornithine cyclodeaminase (ORNCD), EC 4.3.1.12
   Ornithine -> Ammonium + L-Proline  (cytosol)
   Genes: WP_034552294.1

11. Putrescine Transaminase (PTRCTA), EC 2.6.1.82
   2-Oxoglutarate + Putrescine -> 4-Aminobutanal + L-Glutamate  (cytosol)

12. Aminobutyraldehyde dehydrogenase (ABUTD), EC 1.2.1.3
   4-Aminobutanal + H2O + NAD+ -> 4-Aminobutanoate + 2 H+ + NADH  (cytosol)
   Genes: WP_034551817.1

Genes: WP_034551817.1, WP_034550236.1, WP_034550239.1, WP_034550126.1, WP_034550127.1, WP_034551394.1, WP_034551393.1, WP_034549794.1, WP_034552118.1, WP_034552294.1, WP_034551434.1